RNA biosynthesis > transcriptional regulation > phosphatase-type transcription factor (DBP)
Brassica napus, MapMan bin assignment (PLAZA 5.0)

Identifier: 15.5.36
Parent bin: RNA biosynthesis > transcriptional regulation

Genes assigned to this bin (19):
A09p54290, A06p04740, A05p32490, A09p55520, C05p49110, A01p23430, C06p02450, A05p11920, C04p30740, C08p26730, A09p44630, C01p29060, C08p37170, C04p63200, C04p00840, A04p25920, C08p38500, A04p00660, C04p15480
